Organism: Schizosaccharomyces pombe

Inferred computationally, by protein orthology, from the curated human pathway; names of forms and residue numbers follow that pathway's proteins.

Steps:

Reaction 1: Conjugation of SUMO1 to RANGAP1
2 SUMO1:C93-UBE2I [nucleoplasm] + RANGAP1 homodimer [nuclear envelope] → SUMO1:RANGAP1 homodimer [nuclear envelope] + 2 hus5 [nucleoplasm]
Enzyme or catalyst: SUMO1:C93-UBE2I [nucleoplasm], SUMO transferase activity (active unit: hus5)
Where:
  SUMO1:C93-UBE2I = complex of SUMO1-C93-UBE2I (hus5), Homologues of UBE2I-G97-SUMO1
  SUMO1-C93-UBE2I (hus5): with S-(glycyl)-L-cysteine (Cys-Gly) at 93
  Homologues of UBE2I-G97-SUMO1 = any of UBE2I-G97-SUMO1 (pmt3), UBE2I-G97-SUMO1 (rad60)
  UBE2I-G97-SUMO1 (pmt3): with S-(glycyl)-L-cysteine (Cys-Gly) at 97
  UBE2I-G97-SUMO1 (rad60): with S-(glycyl)-L-cysteine (Cys-Gly) at 97
  RANGAP1 homodimer = complex of 2 RANGAP1 (rna1)
  SUMO1:RANGAP1 homodimer = complex of 2 monoSUMO1-K524-RANGAP1 (rna1)
  monoSUMO1-K524-RANGAP1 (rna1): with sumoylated lysine at 524
Evidence (PubMed): 9497385, 9019411, 18691969
Follows, from another pathway: Transfer of SUMO1 from E1 to UBE2I (UBC9)
Leads on, in another pathway, to: RAN stimulates fusion of nuclear envelope (NE) membranes

Participating genes (4): hus5, pmt3, rad60, rna1

Name of the pathway: SUMOylation of nuclear envelope proteins
Reactome R-SPO-9793242

Parent pathway: SUMO E3 ligases SUMOylate target proteins

Evidence (PubMed): 9497385, 9019411, 18691969, 18606848